# Glycosphingolipid biosynthesis - lacto and neolacto series - Eleginops maclovinus (Patagonian blennie)
KEGG pathway emac00601
Organism: Eleginops maclovinus (Patagonian blennie) (Eukaryotes > Animals > Fishes > other Teleostei)
Derived from the reference map by orthology, which does not show that the pathway is active here.
Class: Metabolism > Glycan biosynthesis and metabolism

[Glycosphingolipid biosynthesis, lacto-series, LacCer => Lc4Cer (module M00070, complete in this genome)]
1) Lactosylceramide => Lc3Cer. UDP-N-acetyl-D-glucosamine + Lactosylceramide <=> UDP + Lc3Cer (R05971, EC 2.4.1.206). Catalysed by beta-1,3-N-acetylglucosaminyltransferase 5: b3gnt5b (134866657), b3gnt5a (134869811).
2) Lc3Cer => Lc4Cer. UDP-D-galactose + Lc3Cer <=> UDP + Lc4Cer (R06006, EC 2.4.1.86). Catalysed by beta-1,3-galactosyltransferase 1: 134860911, b3galt1b (134866971); beta-1,3-galactosyltransferase 2: 134859671, 134862756, 134863821, 134865914, b3galt2 (134869215), b3galt8 (134873224), 134876440.

[Further reactions]
  Lc3Cer => Paragloboside. UDP-D-galactose + Lc3Cer <=> UDP + Paragloboside (R05977, EC 2.4.1.275, 2.4.1.-). Catalysed by beta-1,4-galactosyltransferase 1: 134860107, b4galt1l (134860197), 134884012; beta-1,4-galactosyltransferase 2: b4galt2 (134866244); beta-1,4-galactosyltransferase 3: si:dkey-199f5.8 (134861507), b4galt3 (134870541); beta-1,4-galactosyltransferase 4: b4galt4 (134871943).
  Lc4Cer => 3'-isoLM1. CMP-N-acetylneuraminate + Lc4Cer <=> CMP + 3'-isoLM1 (R06153, EC 2.4.3.6). Catalysed by N-acetyllactosaminide alpha-2,3-sialyltransferase (sialyltransferase 6): st3gal3b (134865738), st3gal3a (134869781); beta-galactoside alpha-2,3-sialyltransferase (sialyltransferase 4C): st3gal4 (134880126).
  Paragloboside => nLc5Cer. UDP-N-acetyl-D-glucosamine + Paragloboside <=> UDP + nLc5Cer (R05975, EC 2.4.1.149). Catalysed by N-acetyllactosaminide beta-1,3-N-acetylglucosaminyltransferase: b3gnt2b (134858736), si:dkey-160o24.3 (134860035), b3gnt2a (134864040), si:dkey-175m17.6 (134868623); beta-1,3-N-acetylglucosaminyltransferase 3: 134869600.
  nLc5Cer => nLc6Cer. UDP-D-galactose + nLc5Cer <=> UDP + nLc6Cer (R06033, EC 2.4.1.-). Catalysed by beta-1,4-galactosyltransferase 1: 134860107, b4galt1l, 134884012; beta-1,4-galactosyltransferase 3: si:dkey-199f5.8, b4galt3; beta-1,4-galactosyltransferase 4: b4galt4.
  nLc6Cer => nLc7Cer. UDP-N-acetyl-D-glucosamine + nLc6Cer <=> UDP + nLc7Cer (R05974, EC 2.4.1.149). Catalysed by N-acetyllactosaminide beta-1,3-N-acetylglucosaminyltransferase: b3gnt2b, si:dkey-160o24.3, b3gnt2a, si:dkey-175m17.6; beta-1,3-N-acetylglucosaminyltransferase 3: 134869600.
  VI2Fuc-nLc6 => (Gal)3 (Glc)1 (GlcNAc)2 (LFuc)2 (Cer)1. GDP-L-fucose + VI2Fuc-nLc6 <=> GDP + G00081 (R06076, EC 2.4.1.152). Catalysed by 4-galactosyl-N-acetylglucosaminide 3-alpha-L-fucosyltransferase: fut9a (134881021); galactoside alpha-1,3-fucosyltransferase 4: 134879742.
  (Gal)3 (Glc)1 (GlcNAc)2 (LFuc)2 (Cer)1 => Trifucosyl Lewis y. GDP-L-fucose + G00081 <=> GDP + Trifucosyl Lewis y (R06227, EC 2.4.1.152, 2.4.1.-). Catalysed by 4-galactosyl-N-acetylglucosaminide 3-alpha-L-fucosyltransferase: fut9a; galactoside alpha-1,3-fucosyltransferase 4: 134879742.
  nLc6Cer => V3Fuc-nLc6Cer. GDP-L-fucose + nLc6Cer <=> GDP + V3Fuc-nLc6Cer (R06038, EC 2.4.1.152, 2.4.1.-). Catalysed by 4-galactosyl-N-acetylglucosaminide 3-alpha-L-fucosyltransferase: fut9a; galactoside alpha-1,3-fucosyltransferase 4: 134879742.
  V3Fuc-nLc6Cer => V3Fuc,III3Fuc-nLc6Cer. GDP-L-fucose + V3Fuc-nLc6Cer <=> GDP + V3Fuc,III3Fuc-nLc6Cer (R06221, EC 2.4.1.152, 2.4.1.-). Catalysed by 4-galactosyl-N-acetylglucosaminide 3-alpha-L-fucosyltransferase: fut9a; galactoside alpha-1,3-fucosyltransferase 4: 134879742.
  nLc6Cer => III3Fuc-nLc6Cer. GDP-L-fucose + nLc6Cer <=> GDP + III3Fuc-nLc6Cer (R06230, EC 2.4.1.152, 2.4.1.-). Catalysed by 4-galactosyl-N-acetylglucosaminide 3-alpha-L-fucosyltransferase: fut9a; galactoside alpha-1,3-fucosyltransferase 4: 134879742.
  IV2Fuc-nLc4Cer => III3,IV2Fuc-nLc4Cer. GDP-L-fucose + IV2Fuc-nLc4Cer <=> GDP + III3,IV2Fuc-nLc4Cer (R06095, EC 2.4.1.152, 2.4.1.-). Catalysed by 4-galactosyl-N-acetylglucosaminide 3-alpha-L-fucosyltransferase: fut9a; galactoside alpha-1,3-fucosyltransferase 4: 134879742.
  Paragloboside => III3Fuc-nLc4Cer. GDP-L-fucose + Paragloboside <=> GDP + III3Fuc-nLc4Cer (R06025, EC 2.4.1.152, 2.4.1.-). Catalysed by 4-galactosyl-N-acetylglucosaminide 3-alpha-L-fucosyltransferase: fut9a; galactoside alpha-1,3-fucosyltransferase 4: 134879742.
  Sialyl-3-paragloboside => 3',8'-LD1. CMP-N-acetylneuraminate + Sialyl-3-paragloboside <=> CMP + 3',8'-LD1 (R06032, EC 2.4.3.8). Catalysed by alpha-N-acetylneuraminate alpha-2,8-sialyltransferase (sialyltransferase 8A): st8sia1 (134879382).
  Sialyl-3-paragloboside => IV3NeuAc,III3Fuc-nLc4Cer. GDP-L-fucose + Sialyl-3-paragloboside <=> GDP + IV3NeuAc,III3Fuc-nLc4Cer (R06075, EC 2.4.1.-). Catalysed by galactoside alpha-1,3-fucosyltransferase 4: 134879742.
  nLc8Cer => (Gal)4 (Glc)1 (GlcNAc)3 (LFuc)1 (Cer)1. GDP-L-fucose + nLc8Cer <=> GDP + G00084 (R06039, EC 2.4.1.152, 2.4.1.-). Catalysed by 4-galactosyl-N-acetylglucosaminide 3-alpha-L-fucosyltransferase: fut9a; galactoside alpha-1,3-fucosyltransferase 4: 134879742.
  (Gal)4 (Glc)1 (GlcNAc)3 (LFuc)1 (Cer)1 => (Gal)4 (Glc)1 (GlcNAc)3 (LFuc)2 (Cer)1. GDP-L-fucose + G00084 <=> GDP + G00085 (R06222, EC 2.4.1.152, 2.4.1.-). Catalysed by 4-galactosyl-N-acetylglucosaminide 3-alpha-L-fucosyltransferase: fut9a; galactoside alpha-1,3-fucosyltransferase 4: 134879742.
  (Gal)4 (Glc)1 (GlcNAc)3 (LFuc)2 (Cer)1 => (Gal)4 (Glc)1 (GlcNAc)3 (LFuc)3 (Cer)1. GDP-L-fucose + G00085 <=> GDP + G00086 (R06224, EC 2.4.1.152, 2.4.1.-). Catalysed by 4-galactosyl-N-acetylglucosaminide 3-alpha-L-fucosyltransferase: fut9a; galactoside alpha-1,3-fucosyltransferase 4: 134879742.

[Modules complete in this genome]
  Glycosphingolipid biosynthesis, lacto-series, LacCer => Lc4Cer (M00070)
  Glycosphingolipid biosynthesis, neolacto-series, LacCer => nLc4Cer (M00071)
